Organism: Sulfurimonas sediminis. Proteins placed by automatic annotation (unreviewed entries).

Sub-pathway: UDP-alpha-D-glucuronate from UDP-alpha-D-glucose
Step 1 of 1: UDP-glucose 6-dehydrogenase (EC 1.1.1.22). Genes: FJR45_04380 (A0A7M1B0J1)
  UDP-alpha-D-glucose + 2 NAD(+) + H2O = UDP-alpha-D-glucuronate + 2 NADH + 3 H(+) [RHEA:23596]

Pathway: UDP-alpha-D-glucuronate biosynthesis (nucleotide-sugar biosynthesis) in Sulfurimonas sediminis.
